Tabrizicola sp. M-4
===================

Carbohydrate-active enzymes of this genome, by CAZy family (locus or protein name [GenBank protein]).
Taxonomy ID: 3055847
Lineage: cellular organisms; Bacteria; Pseudomonadati; Pseudomonadota; Alphaproteobacteria; Rhodobacterales; Paracoccaceae; Tabrizicola; unclassified Tabrizicola
Glycoside Hydrolases (GH) in 36 proteins; GlycosylTransferases (GT) in 43 proteins; Carbohydrate Esterases (CE) in 3 proteins; Carbohydrate-Binding Modules (CBM) in 5 proteins

GH1 (1): TabM4_10140 [XXF87065.1]
GH2 (1): TabM4_06580 [XXF90114.1]
GH3 (2): TabM4_08790 [XXF90516.1]; TabM4_02925 [XXF89435.1]
GH13 (3): TabM4_10115 [XXF87060.1]; TabM4_00200 [XXF88924.1]; TabM4_17395 [XXF88426.1]
GH16 (1): TabM4_17315 [XXF88412.1]
GH23 (6): TabM4_20375 [XXF91170.1]; TabM4_13440 [XXF87689.1]; TabM4_16810 [XXF88318.1]; TabM4_11105 [XXF87245.1]; TabM4_12440 [XXF87500.1]; TabM4_20395 [XXF91174.1]
GH25 (1): TabM4_02500 [XXF90735.1]
GH33 (1): TabM4_07685 [XXF90316.1]
GH36 (1): TabM4_17420 [XXF88431.1]
GH42 (1): TabM4_17400 [XXF88427.1]
GH43+CBM91 (1): TabM4_06595 [XXF90117.1]
GH78 (1): TabM4_01715 [XXF89211.1]
GH102 (1): TabM4_19345 [XXF88789.1]
GH103 (4): TabM4_05795 [XXF89971.1]; TabM4_02230 [XXF89304.1]; TabM4_16960 [XXF88347.1]; TabM4_17030 [XXF88360.1]
GH108 (1): TabM4_10440 [XXF87119.1]
GH151 (1): TabM4_18795 [XXF88682.1]
GH186 (1): TabM4_02190 [XXF89296.1]
GH188 (1): TabM4_06390 [XXF90080.1]
GHnc (5): TabM4_09985 [XXF87036.1]; TabM4_17855 [XXF88512.1]; TabM4_00495 [XXF88978.1]; TabM4_19720 [XXF88859.1]; TabM4_03845 [XXF89607.1]
GT2 (8): TabM4_13050 [XXF87615.1]; TabM4_02180 (MdoH) [XXF89294.1]; TabM4_15480 [XXF88065.1]; TabM4_03980 [XXF89634.1]; TabM4_04265 (fragment) [XXF89688.1]; TabM4_03985 [XXF89635.1]; TabM4_03970 [XXF89632.1]; TabM4_00580 [XXF88992.1]
GT4 (11): TabM4_05070 [XXF89839.1]; TabM4_08320 [XXF90432.1]; TabM4_04275 [XXF89690.1]; TabM4_17140 [XXF88380.1]; TabM4_03955 [XXF89629.1]; TabM4_01840 [XXF89233.1]; TabM4_03960 [XXF89630.1]; TabM4_11410 [XXF87304.1]; TabM4_12685 [XXF87545.1]; TabM4_15545 [XXF88077.1]; TabM4_04245 [XXF89684.1]
GT5 (1): TabM4_12460 (GlgA) [XXF87504.1]
GT10 (1): TabM4_00660 (fragment) [XXF89008.1]
GT11 (1): TabM4_00655 [XXF89007.1]
GT14 (2): TabM4_00130 [XXF88911.1]; TabM4_16110 [XXF88186.1]
GT19 (1): TabM4_11010 (LpxB) [XXF87226.1]
GT25 (2): TabM4_04255 [XXF89686.1]; TabM4_00645 [XXF89005.1]
GT26 (1): TabM4_03975 [XXF89633.1]
GT28 (1): TabM4_13310 [XXF87665.1]
GT30 (2): TabM4_19065 [XXF88736.1]; TabM4_12670 [XXF87542.1]
GT32 (1): TabM4_11425 [XXF87307.1]
GT35 (1): TabM4_12475 [XXF90830.1]
GT51 (4): TabM4_18385 (MtgA) [XXF88605.1]; TabM4_08550 [XXF90472.1]; TabM4_17525 (PbpC) [XXF88451.1]; TabM4_16855 [XXF88327.1]
GT107+GT107 (1): TabM4_05690 [XXF89953.1]
GT119 (2): TabM4_14945 (RodA) [XXF87963.1]; TabM4_13315 [XXF87666.1]
GT122 (1): TabM4_04295 [XXF89694.1]
GTnc (2): TabM4_04290 [XXF89693.1]; TabM4_04280 [XXF89691.1]
CE4 (1): TabM4_02430 (PuuE) [XXF89343.1]
CE9 (1): TabM4_18645 (NagA) [XXF88655.1]
CE11 (1): TabM4_13270 (LpxC) [XXF87657.1]
CBM48+GH13 (2): TabM4_12455 (GlgX) [XXF87503.1]; TabM4_12470 (GlgB) [XXF87505.1]
CBM50 (2): TabM4_09090 [XXF90570.1]; TabM4_11550 [XXF87332.1]